# Styrene degradation - Leeuwenhoekiella palythoae
KEGG pathway lpal00643
Organism: Leeuwenhoekiella palythoae (Prokaryotes > Bacteria > Bacteroidota > Leeuwenhoekiella)
Derived from the reference map by orthology, which does not show that the pathway is active here.
Only part of this genome's gene assignments is listed here.
Class: Metabolism > Xenobiotics biodegradation and metabolism

Reactions
Homogentisate => 4-Maleylacetoacetate. Homogentisate + Oxygen <=> 4-Maleylacetoacetate (R02519, EC 1.13.11.5). Catalysed by homogentisate 1,2-dioxygenase: LDL79_07935.
4-Fumarylacetoacetate => Fumarate + Acetoacetate. Acetoacetate + Fumarate <=> 4-Fumarylacetoacetate + H2O (R01364, EC 3.7.1.2). Catalysed by fumarylacetoacetase: fahA (LDL79_13570).
Acrylamide => Acrylic acid. Acrylic acid + Ammonia <=> Acrylamide + H2O (R05551, EC 3.5.1.4). Catalysed by amidase: LDL79_13820.
2-Phenylacetamide => Phenylacetic acid. 2-Phenylacetamide + H2O <=> Phenylacetic acid + Ammonia (R02540, EC 3.5.1.4). Catalysed by amidase: LDL79_13820.
